MapMan bin: Cell wall organisation > Casparian strip formation > regulatory protein (ESB1)
Species: Chenopodium quinoa
Database: MapMan bin assignment (PLAZA 5.0)
Identifier: 21.10.2
Parent bin: Cell wall organisation > Casparian strip formation

Genes assigned to this bin (3):
- LOC110688488 (dirigent protein 10-like)
- LOC110696793 (dirigent protein 25-like)
- AUR62009637
